MapMan bin: Protein homeostasis > ubiquitin-proteasome system > ubiquitin-fold protein conjugation > ubiquitin conjugation (ubiquitylation) > ubiquitin-ligase E3 activities > U-Box E3 ligase activities > group-II ligase
Species: Chenopodium quinoa
Database: MapMan bin assignment (MapMan store resource 546)
Identifier: 19.2.2.1.4.2.1
Parent bin: Protein homeostasis > ubiquitin-proteasome system > ubiquitin-fold protein conjugation > ubiquitin conjugation (ubiquitylation) > ubiquitin-ligase E3 activities > U-Box E3 ligase activities

Genes assigned to this bin (38):
- aur62000655-ra
- aur62001175-ra
- aur62001630-ra
- aur62001806-ra
- aur62003040-ra
- aur62003956-ra
- aur62004065-ra
- aur62005298-ra
- aur62005368-ra
- aur62005592-ra
- aur62007578-ra
- aur62007677-ra
- aur62007848-ra
- aur62008231-ra
- aur62008281-ra
- aur62009592-ra
- aur62011849-ra
- aur62014020-ra
- aur62020149-ra
- aur62022150-ra
- aur62024136-ra
- aur62024693-ra
- aur62024853-ra
- aur62026832-ra
- aur62030985-ra
- aur62031041-ra
- aur62032080-ra
- aur62032366-ra
- aur62035142-ra
- aur62037220-ra
- aur62038269-ra
- aur62038656-ra
- aur62039488-ra
- aur62041812-ra
- aur62041853-ra
- aur62042575-ra
- aur62042578-ra
- aur62042847-ra
